trans-zeatin biosynthesis

Organism: Solanum tuberosum
Source: PotatoCyc table of 20230103 (computationally predicted pathway/genome database)

Reactions in order:
1. H+ + prenyl diphosphate + ATP => N6-(Δ2-isopentenyl)-adenosine 5'-triphosphate + diphosphate (EC 2.5.1.112; RXN-4303)
   enzyme: dimethylallyl-diphosphate:ATP dimethylallyltransferase, encoded by Soltu.DM.01G007810, Soltu.DM.01G007820, Soltu.DM.01G007830, Soltu.DM.01G007840, Soltu.DM.01G007870, Soltu.DM.01G007880, Soltu.DM.01G007900, Soltu.DM.01G007920, Soltu.DM.01G008650, Soltu.DM.01G008660, Soltu.DM.01G008670, Soltu.DM.01G008680, Soltu.DM.01G008700, Soltu.DM.01G008710, Soltu.DM.01G008720, Soltu.DM.01G008730, Soltu.DM.01G008920, Soltu.DM.01G008950, Soltu.DM.01G008970, Soltu.DM.01G009010, Soltu.DM.01G009020, Soltu.DM.01G009030, Soltu.DM.01G009070, Soltu.DM.01G009080, Soltu.DM.01G009090, Soltu.DM.01G009100, Soltu.DM.01G009430, Soltu.DM.01G009440, Soltu.DM.01G009450, Soltu.DM.01G009460, Soltu.DM.01G009470, Soltu.DM.01G009480, Soltu.DM.01G009500, Soltu.DM.01G009510, Soltu.DM.01G009520, Soltu.DM.01G009530, Soltu.DM.01G009550, Soltu.DM.01G009580, Soltu.DM.01G009630, Soltu.DM.01G009640, Soltu.DM.01G009650, Soltu.DM.01G009660, Soltu.DM.01G009670, Soltu.DM.01G009680, Soltu.DM.01G009690, Soltu.DM.01G009700, Soltu.DM.01G009710, Soltu.DM.01G009720, Soltu.DM.01G009730, Soltu.DM.01G009740, Soltu.DM.01G009770, Soltu.DM.01G009790, Soltu.DM.01G009800, Soltu.DM.01G009810, Soltu.DM.01G009820, Soltu.DM.01G009830, Soltu.DM.01G009840, Soltu.DM.01G009850, Soltu.DM.01G010850, Soltu.DM.01G010860, Soltu.DM.01G010880, Soltu.DM.01G010900, Soltu.DM.01G010910, Soltu.DM.01G010920, Soltu.DM.01G011020, Soltu.DM.01G011030, Soltu.DM.01G011040, Soltu.DM.01G011070, Soltu.DM.01G011080, Soltu.DM.01G011090, Soltu.DM.01G011100, Soltu.DM.01G011110, Soltu.DM.01G023920, Soltu.DM.04G000530, Soltu.DM.04G002040, Soltu.DM.04G014610, Soltu.DM.04G014630, Soltu.DM.04G014660, Soltu.DM.04G014790, Soltu.DM.05G003050, Soltu.DM.05G003060, Soltu.DM.05G003070, Soltu.DM.09G019340, Soltu.DM.10G006390, Soltu.DM.10G006400, Soltu.DM.10G006410, Soltu.DM.10G006420, Soltu.DM.10G006440, Soltu.DM.10G006450, Soltu.DM.10G006470, Soltu.DM.10G006480, Soltu.DM.10G006490, Soltu.DM.10G006500, Soltu.DM.10G006510, Soltu.DM.10G006520, Soltu.DM.10G006530, Soltu.DM.10G006540, Soltu.DM.10G006550, Soltu.DM.10G006560, Soltu.DM.10G006570, Soltu.DM.10G006580, Soltu.DM.10G006590, Soltu.DM.10G006600, Soltu.DM.10G006610, Soltu.DM.10G006620, Soltu.DM.10G006630, Soltu.DM.10G006640, Soltu.DM.10G006650, Soltu.DM.10G006660, Soltu.DM.10G006670, Soltu.DM.10G006680, Soltu.DM.10G006690, Soltu.DM.10G006700, Soltu.DM.S002020, Soltu.DM.S002040
2. N6-(Δ2-isopentenyl)-adenosine 5'-triphosphate + dioxygen + a reduced [NADPH-hemoprotein reductase] => trans-zeatin riboside triphosphate + an oxidized [NADPH-hemoprotein reductase] + H2O (EC 1.14.14; RXN-4304)
   enzyme: isopentenyladenosine-5'-triphosphate-hydroxylase, encoded by Soltu.DM.02G025740, Soltu.DM.02G025750, Soltu.DM.03G017800
3. trans-zeatin riboside triphosphate + H2O => 2 H+ + trans-zeatin riboside diphosphate + phosphate (RXN-4310)
   no enzyme is linked to this step in the database
4. prenyl diphosphate + ADP => N6-(Δ2-isopentenyl)-adenosine 5'-diphosphate + diphosphate (EC 2.5.1.112; RXN-4305)
   enzyme: dimethylallyl-diphosphate:ADP dimethylallyltransferase, encoded by Soltu.DM.01G007810, Soltu.DM.01G007820, Soltu.DM.01G007830, Soltu.DM.01G007840, Soltu.DM.01G007870, Soltu.DM.01G007880, Soltu.DM.01G007900, Soltu.DM.01G007920, Soltu.DM.01G008650, Soltu.DM.01G008660, Soltu.DM.01G008670, Soltu.DM.01G008680, Soltu.DM.01G008700, Soltu.DM.01G008710, Soltu.DM.01G008720, Soltu.DM.01G008730, Soltu.DM.01G008920, Soltu.DM.01G008950, Soltu.DM.01G008970, Soltu.DM.01G009010, Soltu.DM.01G009020, Soltu.DM.01G009030, Soltu.DM.01G009070, Soltu.DM.01G009080, Soltu.DM.01G009090, Soltu.DM.01G009100, Soltu.DM.01G009430, Soltu.DM.01G009440, Soltu.DM.01G009450, Soltu.DM.01G009460, Soltu.DM.01G009470, Soltu.DM.01G009480, Soltu.DM.01G009500, Soltu.DM.01G009510, Soltu.DM.01G009520, Soltu.DM.01G009530, Soltu.DM.01G009550, Soltu.DM.01G009580, Soltu.DM.01G009630, Soltu.DM.01G009640, Soltu.DM.01G009650, Soltu.DM.01G009660, Soltu.DM.01G009670, Soltu.DM.01G009680, Soltu.DM.01G009690, Soltu.DM.01G009700, Soltu.DM.01G009710, Soltu.DM.01G009720, Soltu.DM.01G009730, Soltu.DM.01G009740, Soltu.DM.01G009770, Soltu.DM.01G009790, Soltu.DM.01G009800, Soltu.DM.01G009810, Soltu.DM.01G009820, Soltu.DM.01G009830, Soltu.DM.01G009840, Soltu.DM.01G009850, Soltu.DM.01G010850, Soltu.DM.01G010860, Soltu.DM.01G010880, Soltu.DM.01G010900, Soltu.DM.01G010910, Soltu.DM.01G010920, Soltu.DM.01G011020, Soltu.DM.01G011030, Soltu.DM.01G011040, Soltu.DM.01G011070, Soltu.DM.01G011080, Soltu.DM.01G011090, Soltu.DM.01G011100, Soltu.DM.01G011110, Soltu.DM.01G023920, Soltu.DM.04G000530, Soltu.DM.04G002040, Soltu.DM.04G014610, Soltu.DM.04G014630, Soltu.DM.04G014660, Soltu.DM.04G014790, Soltu.DM.05G003050, Soltu.DM.05G003060, Soltu.DM.05G003070, Soltu.DM.09G019340, Soltu.DM.10G006390, Soltu.DM.10G006400, Soltu.DM.10G006410, Soltu.DM.10G006420, Soltu.DM.10G006440, Soltu.DM.10G006450, Soltu.DM.10G006470, Soltu.DM.10G006480, Soltu.DM.10G006490, Soltu.DM.10G006500, Soltu.DM.10G006510, Soltu.DM.10G006520, Soltu.DM.10G006530, Soltu.DM.10G006540, Soltu.DM.10G006550, Soltu.DM.10G006560, Soltu.DM.10G006570, Soltu.DM.10G006580, Soltu.DM.10G006590, Soltu.DM.10G006600, Soltu.DM.10G006610, Soltu.DM.10G006620, Soltu.DM.10G006630, Soltu.DM.10G006640, Soltu.DM.10G006650, Soltu.DM.10G006660, Soltu.DM.10G006670, Soltu.DM.10G006680, Soltu.DM.10G006690, Soltu.DM.10G006700, Soltu.DM.S002020, Soltu.DM.S002040
5. N6-(Δ2-isopentenyl)-adenosine 5'-diphosphate + dioxygen + a reduced [NADPH-hemoprotein reductase] => trans-zeatin riboside diphosphate + an oxidized [NADPH-hemoprotein reductase] + H2O (EC 1.14.14; RXN-4306)
   enzyme: isopentenyladenosine-5'-diphosphate-hydroxylase, encoded by Soltu.DM.02G025740, Soltu.DM.02G025750, Soltu.DM.03G017800
6. trans-zeatin riboside diphosphate + H2O => H+ + trans-zeatin riboside monophosphate + phosphate (RXN-4312)
   no enzyme is linked to this step in the database
   follows step 3
7. prenyl diphosphate + AMP => N6-(Δ2-isopentenyl)-adenosine 5'-monophosphate + diphosphate (EC 2.5.1.27; RXN-4307)
   enzyme: dimethylallyl-diphosphate:AMP dimethylallyltransferase, encoded by Soltu.DM.01G007810, Soltu.DM.01G007820, Soltu.DM.01G007830, Soltu.DM.01G007840, Soltu.DM.01G007870, Soltu.DM.01G007880, Soltu.DM.01G007900, Soltu.DM.01G007920, Soltu.DM.01G008650, Soltu.DM.01G008660, Soltu.DM.01G008670, Soltu.DM.01G008680, Soltu.DM.01G008700, Soltu.DM.01G008710, Soltu.DM.01G008720, Soltu.DM.01G008730, Soltu.DM.01G008920, Soltu.DM.01G008950, Soltu.DM.01G008970, Soltu.DM.01G009010, Soltu.DM.01G009020, Soltu.DM.01G009030, Soltu.DM.01G009060, Soltu.DM.01G009070, Soltu.DM.01G009080, Soltu.DM.01G009090, Soltu.DM.01G009100, Soltu.DM.01G009430, Soltu.DM.01G009440, Soltu.DM.01G009450, Soltu.DM.01G009460, Soltu.DM.01G009470, Soltu.DM.01G009480, Soltu.DM.01G009500, Soltu.DM.01G009510, Soltu.DM.01G009520, Soltu.DM.01G009530, Soltu.DM.01G009550, Soltu.DM.01G009580, Soltu.DM.01G009630, Soltu.DM.01G009640, Soltu.DM.01G009650, Soltu.DM.01G009660, Soltu.DM.01G009670, Soltu.DM.01G009680, Soltu.DM.01G009690, Soltu.DM.01G009700, Soltu.DM.01G009710, Soltu.DM.01G009720, Soltu.DM.01G009730, Soltu.DM.01G009740, Soltu.DM.01G009770, Soltu.DM.01G009790, Soltu.DM.01G009800, Soltu.DM.01G009810, Soltu.DM.01G009820, Soltu.DM.01G009830, Soltu.DM.01G009840, Soltu.DM.01G009850, Soltu.DM.01G010850, Soltu.DM.01G010860, Soltu.DM.01G010870, Soltu.DM.01G010880, Soltu.DM.01G010900, Soltu.DM.01G010910, Soltu.DM.01G010920, Soltu.DM.01G011020, Soltu.DM.01G011030, Soltu.DM.01G011040, Soltu.DM.01G011070, Soltu.DM.01G011080, Soltu.DM.01G011090, Soltu.DM.01G011100, Soltu.DM.01G011110, Soltu.DM.01G023920, Soltu.DM.04G000530, Soltu.DM.04G002040, Soltu.DM.04G014610, Soltu.DM.04G014630, Soltu.DM.04G014640, Soltu.DM.04G014660, Soltu.DM.04G014790, Soltu.DM.05G003050, Soltu.DM.05G003060, Soltu.DM.05G003070, Soltu.DM.09G019340, Soltu.DM.10G006390, Soltu.DM.10G006400, Soltu.DM.10G006410, Soltu.DM.10G006420, Soltu.DM.10G006440, Soltu.DM.10G006450, Soltu.DM.10G006470, Soltu.DM.10G006480, Soltu.DM.10G006490, Soltu.DM.10G006500, Soltu.DM.10G006510, Soltu.DM.10G006520, Soltu.DM.10G006530, Soltu.DM.10G006540, Soltu.DM.10G006550, Soltu.DM.10G006560, Soltu.DM.10G006570, Soltu.DM.10G006580, Soltu.DM.10G006590, Soltu.DM.10G006600, Soltu.DM.10G006610, Soltu.DM.10G006620, Soltu.DM.10G006630, Soltu.DM.10G006640, Soltu.DM.10G006650, Soltu.DM.10G006660, Soltu.DM.10G006670, Soltu.DM.10G006680, Soltu.DM.10G006690, Soltu.DM.10G006700, Soltu.DM.11G021360, Soltu.DM.S002020, Soltu.DM.S002040
8. N6-(Δ2-isopentenyl)-adenosine 5'-monophosphate + dioxygen + a reduced [NADPH-hemoprotein reductase] => trans-zeatin riboside monophosphate + an oxidized [NADPH-hemoprotein reductase] + H2O (EC 1.14.14; RXN-4308)
   enzyme: N6-(dimethylallyl)adenosine 5'-phosphate-hydroxylase, encoded by Soltu.DM.02G025740, Soltu.DM.02G025750, Soltu.DM.03G017800
9. trans-zeatin riboside monophosphate + H2O => trans-zeatin + D-ribofuranose 5-phosphate (RXN-4314)
   enzyme: trans-zeatin riboside monophosphate phosphoribohydrolase, encoded by Soltu.DM.01G001210, Soltu.DM.01G003100, Soltu.DM.04G036410, Soltu.DM.06G030470, Soltu.DM.06G030480, Soltu.DM.08G012980, Soltu.DM.09G005810, Soltu.DM.10G024030, Soltu.DM.10G025340, Soltu.DM.11G022900
   follows step 6
10. N6-(Δ2-isopentenyl)-adenosine 5'-monophosphate + H2O => D-ribofuranose 5-phosphate + N6-dimethylallyladenine (EC 3.2.2; RXN-4313)
   enzyme: N6-(Δ2-isopentenyl)-adenosine 5'-monophosphate phosphoribohydrolase, encoded by Soltu.DM.01G001210, Soltu.DM.01G003100, Soltu.DM.04G036410, Soltu.DM.06G030470, Soltu.DM.06G030480, Soltu.DM.08G012980, Soltu.DM.09G005810, Soltu.DM.10G024030, Soltu.DM.10G025340, Soltu.DM.11G022900
   follows step 7
11. N6-dimethylallyladenine + H2O + an oxidized electron carrier => trans-zeatin + a reduced two electron carrier (RXN-4317)
   no enzyme is linked to this step in the database

Genes (132): Soltu.DM.01G007810, Soltu.DM.01G007820, Soltu.DM.01G007830, Soltu.DM.01G007840, Soltu.DM.01G007870, Soltu.DM.01G007880, Soltu.DM.01G007900, Soltu.DM.01G007920, Soltu.DM.01G008650, Soltu.DM.01G008660, Soltu.DM.01G008670, Soltu.DM.01G008680, Soltu.DM.01G008700, Soltu.DM.01G008710, Soltu.DM.01G008720, Soltu.DM.01G008730, Soltu.DM.01G008920, Soltu.DM.01G008950, Soltu.DM.01G008970, Soltu.DM.01G009010, Soltu.DM.01G009020, Soltu.DM.01G009030, Soltu.DM.01G009070, Soltu.DM.01G009080, Soltu.DM.01G009090, Soltu.DM.01G009100, Soltu.DM.01G009430, Soltu.DM.01G009440, Soltu.DM.01G009450, Soltu.DM.01G009460, Soltu.DM.01G009470, Soltu.DM.01G009480, Soltu.DM.01G009500, Soltu.DM.01G009510, Soltu.DM.01G009520, Soltu.DM.01G009530, Soltu.DM.01G009550, Soltu.DM.01G009580, Soltu.DM.01G009630, Soltu.DM.01G009640, Soltu.DM.01G009650, Soltu.DM.01G009660, Soltu.DM.01G009670, Soltu.DM.01G009680, Soltu.DM.01G009690, Soltu.DM.01G009700, Soltu.DM.01G009710, Soltu.DM.01G009720, Soltu.DM.01G009730, Soltu.DM.01G009740, Soltu.DM.01G009770, Soltu.DM.01G009790, Soltu.DM.01G009800, Soltu.DM.01G009810, Soltu.DM.01G009820, Soltu.DM.01G009830, Soltu.DM.01G009840, Soltu.DM.01G009850, Soltu.DM.01G010850, Soltu.DM.01G010860, Soltu.DM.01G010880, Soltu.DM.01G010900, Soltu.DM.01G010910, Soltu.DM.01G010920, Soltu.DM.01G011020, Soltu.DM.01G011030, Soltu.DM.01G011040, Soltu.DM.01G011070, Soltu.DM.01G011080, Soltu.DM.01G011090, Soltu.DM.01G011100, Soltu.DM.01G011110, Soltu.DM.01G023920, Soltu.DM.04G000530, Soltu.DM.04G002040, Soltu.DM.04G014610, Soltu.DM.04G014630, Soltu.DM.04G014660, Soltu.DM.04G014790, Soltu.DM.05G003050, Soltu.DM.05G003060, Soltu.DM.05G003070, Soltu.DM.09G019340, Soltu.DM.10G006390, Soltu.DM.10G006400, Soltu.DM.10G006410, Soltu.DM.10G006420, Soltu.DM.10G006440, Soltu.DM.10G006450, Soltu.DM.10G006470, Soltu.DM.10G006480, Soltu.DM.10G006490, Soltu.DM.10G006500, Soltu.DM.10G006510, Soltu.DM.10G006520, Soltu.DM.10G006530, Soltu.DM.10G006540, Soltu.DM.10G006550, Soltu.DM.10G006560, Soltu.DM.10G006570, Soltu.DM.10G006580, Soltu.DM.10G006590, Soltu.DM.10G006600, Soltu.DM.10G006610, Soltu.DM.10G006620, Soltu.DM.10G006630, Soltu.DM.10G006640, Soltu.DM.10G006650, Soltu.DM.10G006660, Soltu.DM.10G006670, Soltu.DM.10G006680, Soltu.DM.10G006690, Soltu.DM.10G006700, Soltu.DM.S002020, Soltu.DM.S002040, Soltu.DM.02G025740, Soltu.DM.02G025750, Soltu.DM.03G017800, Soltu.DM.01G009060, Soltu.DM.01G010870, Soltu.DM.04G014640, Soltu.DM.11G021360, Soltu.DM.01G001210, Soltu.DM.01G003100, Soltu.DM.04G036410, Soltu.DM.06G030470, Soltu.DM.06G030480, Soltu.DM.08G012980, Soltu.DM.09G005810, Soltu.DM.10G024030, Soltu.DM.10G025340, Soltu.DM.11G022900

Identifier: PWY-2681
Synonyms: trans-cytokinin biosynthesis; AMP-dependent cytokinin biosynthesis
Pathway class: Cytokinin Biosynthesis
Evidence in the reference record: computational

Summary (from the reference record of this pathway):
General Background Cytokinins play important physiological roles in plants, from promotion of cell division, to release of lateral buds from apical dominance or delay of senescence. Although their biological activity, signal transduction and metabolism have long been studied, much remains to be uncovered of their genetics and biosynthesis [PMID 11337393]. The natural cytokinins are adenine derivatives and can be classified by the configuration of their N6-side chain as either isoprenoid or aromatic cytokinins. The most prevalent cytokinins by far are those with an unsaturated isoprenoid side chain, and in particular those with a trans-hydroxylated N6-side chain, such as trans-zeatin and its derivatives. In terms of biological activity, it would seem that, at least in the plant Arabidopsis thaliana, two cytokinin species: trans-zeatin (tZ) and N6-dimethylallyladenine (iP), are considered to be active forms. By contrast, cis-zeatin (cZ) exhibits only low or no activity in this plant. It has been suggested that cis-zeatin might contribute to the synthesis of trans-zeatin through interconversion by a zeatin cis-trans-isomerase [PMID 12231873]. The biosynthesis of cis-zeatin is described in cis-zeatin biosynthesis. Multiple routes have been proposed for the biosynthesis of trans-zeatin. One pathway is described here. A second, tRNA pathway has been proposed based on the discovery that some tRNA molecules contain an isopentenyl adenosine (iPA) residue at the site adjacent to the anticodon [PMID 402938]. The modification is catalyzed by an enzyme that has been identified in various organisms including Escherichia coli [PMID 4346747], Saccharomyces cerevisiae [PMID 4311031], Lactobacillus acidophilus [PMID 809333], Homo sapiens [PMID 11111046] and Zea mays [PMID 342386]. About This Pathway The pathway thought to produce the majority of de novo cytokinins utilizes dimethylallyl diphosphate and AMP, ADP or ATP as substrates, and proceeds via the intermediate N6-(Δ2-isopentenyl)-adenosine 5'-monophosphate. The isopentenyl group of dimethylallyl diphosphate is transferred to the N6 of AMP, ADP or ATP, resulting in the production of N6-(Δ2-isopentenyl)-adenosine 5'-monophosphate, N6-(Δ2-isopentenyl)-adenosine 5'-diphosphate and N6-(Δ2-isopentenyl)-adenosine 5'-triphosphate, respectively. These reactions are catalyzed by a single enzyme, adenylate isopentenyltransferase. In Arabidopsis thaliana seven IPT genes have been identified [PMID 11313355, 11479373, 12734720]. It has been shown that an enzyme encoded by the LOG gene removes the phosphoribosyl group from N6-(Δ2-isopentenyl)-adenosine 5'-monophosphate, producing N6-dimethylallyladenine, which can be converted to the active trans-zeatin by a single hydroxylation reaction [PMID 17287810]. In addition, another hydroxylase in known to act on N6-(Δ2-isopentenyl)-adenosine 5'-monophosphate, N6-(Δ2-isopentenyl)-adenosine 5'-diphosphate and N6-(Δ2-isopentenyl)-adenosine 5'-triphosphate, converting them to trans-zeatin ribosides [PMID 15280363]. Following the removal of the phosphate groups from the di- and tri-phosphate forms, the product, trans-zeatin riboside monophosphate, is converted to the active form by the LOG-encoded phosphoribohydrolase [PMID 17287810]. Two possible sources exist for the prenyl group: the mevalonate pathway (MVA) and the methylerythritol phosphate pathway (MEP). In Arabidopsis thaliana, the plastidic MEP pathway is at the origin of the trans-zeatin species, whereas the cis-zeatin derivatives use the cytosolic MVA pathway [PMID 14726522].
